Organism: Chenopodium quinoa
Source: MapMan bin assignment (PLAZA 5.0)

Genes assigned to this bin (11):
LOC110729513 LOC110739296 AUR62039425 AUR62010798 AUR62019797 LOC110714615 LOC110725188 AUR62031483 LOC110694740 LOC110739249 LOC110724390

MapMan bin: Protein homeostasis > ubiquitin-proteasome system > ubiquitin-fold protein conjugation > MUB conjugation > conjugation E2 protein
Identifier: 19.2.2.5.2
Parent bin: Protein homeostasis > ubiquitin-proteasome system > ubiquitin-fold protein conjugation > MUB conjugation
